7,8-dihydroneopterin triphosphate biosynthesis in Propionispora hippei DSM 15287

Class: Cofactor biosynthesis. Proteins placed by automatic annotation (unreviewed entries).

Sub-pathway: 7,8-dihydroneopterin triphosphate from GTP
Step 1 of 1: GTP cyclohydrolase I (EC 3.5.4.16). Genes: folE2 (SAMN02745170_00043, A0A1M6A6G2)
  GTP + H2O = 7,8-dihydroneopterin 3'-triphosphate + formate + H(+) [RHEA:17473]
